One subsystem of Gut microbiome atlas model msp_1826, a genome-scale metabolic model of unclassified Barnesiellaceae (metagenomic species pangenome msp_1826): 5 reactions.
The model file names no subsystems; reactions are grouped by the subsystem or pathway that their identifiers have in BiGG, VMH, KEGG or MetaCyc, so a group may be only a fragment of its pathway.

reaction | equation | compartment | EC | gene rule | PMID
gamma-Amino-gamma-cyanobutanoate aminohydrolase | NH3 + L-Glutamate → 2 H2O + H+ + 4-Amino-4-cyanobutanoic acid | cytosol | 3.5.5.1 | - | -
amygdalin beta-glucosidase | H2O + (R)-Amygdalin → D-Glucose + (R)-Prunasin | cytosol | 3.2.1.117 | - | -
(R)-Prunasin beta-D-glucohydrolase | H2O + (R)-Prunasin → D-Glucose + Mandelonitrile | cytosol | 3.2.1.118 | - | -
alpha-Aminopropiononitrile aminohydrolase | NH3 + Alanine → 2 H2O + H+ + alpha-Aminopropiononitrile | cytosol | 3.5.5.1 | - | -
nitrilase | NH3 + L-Alanine → 2 H2O + H+ + alpha-Aminopropiononitrile | cytosol | 3.5.5.1 | - | -

Subsystem: Cyanoamino acid metabolism